Tricarboxylic acid cycle in Candidatus Odyssella acanthamoebae

Class: Carbohydrate metabolism. Proteins placed by automatic annotation (unreviewed entries).

Sub-pathway: isocitrate from oxaloacetate
Step 1 of 2: citrate synthase (unknown stereospecificity) (EC 2.3.3.16); citrate (Si)-synthase (EC 2.3.3.1). Genes: gltA (ID47_03825, A0A077ASA9)
  oxaloacetate + acetyl-CoA + H2O = citrate + CoA + H(+) [RHEA:16845]
Step 2 of 2: aconitate hydratase (EC 4.2.1.3); 2-methylisocitrate dehydratase (EC 4.2.1.99). Genes: ID47_04575 (A0A077AVU8)
  citrate = D-threo-isocitrate [RHEA:10336]
  (2S,3R)-3-hydroxybutane-1,2,3-tricarboxylate = 2-methyl-cis-aconitate + H2O [RHEA:17941]

Sub-pathway: succinate from succinyl-CoA (ligase route)
Step 1 of 1: succinate--CoA ligase (ADP-forming) (EC 6.2.1.5); succinate--CoA ligase (GDP-forming) (EC 6.2.1.4). Genes: sucD (ID47_01800, A0A077AYC7)
  succinate + ATP + CoA = succinyl-CoA + ADP + phosphate [RHEA:17661]
  GTP + succinate + CoA = succinyl-CoA + GDP + phosphate [RHEA:22120]
Step 1 of 1: succinate--CoA ligase (ADP-forming) (EC 6.2.1.5); succinate--CoA ligase (GDP-forming) (EC 6.2.1.4); malate--CoA ligase (EC 6.2.1.9). Genes: sucC (ID47_01795, A0A077AUN3)
  succinate + ATP + CoA = succinyl-CoA + ADP + phosphate [RHEA:17661]
  GTP + succinate + CoA = succinyl-CoA + GDP + phosphate [RHEA:22120]
  (S)-malate + ATP + CoA = (S)-malyl-CoA + ADP + phosphate [RHEA:26193]

Sub-pathway: fumarate from succinate (eukaryal route)
Step 1 of 1: succinate dehydrogenase (EC 1.3.5.1). Genes: ID47_06260 (A0A077ATE0), ID47_06255 (A0A077AVM3)
  a quinone + succinate = fumarate + a quinol [RHEA:40523]

Sub-pathway: (S)-malate from fumarate
Step 1 of 1: fumarate hydratase (EC 4.2.1.2). Genes: fumC (ID47_00375, A0A077AV79)
  (S)-malate = fumarate + H2O [RHEA:12460]

Not placed at a step:
Other members. Genes: ID47_06250 (A0A077B0I9)
